Organism: Brachypodium distachyon
Source: MapMan bin assignment (PLAZA 5.0)

Ribonucleoside-diphosphate reductase heterodimer (4):
LOC100840293 LOC100839518 LOC100844446 LOC100832889

Thymidylate synthase (1):
- LOC100832991 (putative bifunctional dihydrofolate reductase-thymidylate synthase)

MapMan bin: Nucleotide metabolism > deoxynucleotides > biosynthesis
Identifier: 6.3.1
Parent bin: Nucleotide metabolism > deoxynucleotides
Child terms with annotated genes: Nucleotide metabolism > deoxynucleotides > biosynthesis > ribonucleoside-diphosphate reductase heterodimer (4); Nucleotide metabolism > deoxynucleotides > biosynthesis > thymidylate synthase (1)
